MapMan bin: Protein translocation > peroxisome
Species: Phyllostachys edulis
Database: MapMan bin assignment (PLAZA 5.0)
Identifier: 23.4
Parent bin: Protein translocation
Child terms with annotated genes: Protein translocation > peroxisome > importomer translocation system (36); Protein translocation > peroxisome > PEX19 insertion system (6)

Protein translocation > peroxisome > importomer translocation system (36):
PH02Gene49960, PH02Gene19210, PH02Gene02796, PH02Gene01876, PH02Gene07546, PH02Gene23557, PH02Gene29755, PH02Gene07410, PH02Gene18291, PH02Gene24059, PH02Gene08285, PH02Gene25722, PH02Gene25842, PH02Gene24961, PH02Gene50309, PH02Gene24002, PH02Gene48868, PH02Gene03870, PH02Gene27590, PH02Gene16511, PH02Gene48419, PH02Gene28828, PH02Gene32104, PH02Gene44382, PH02Gene50308,
PH02Gene45872, PH02Gene00345, PH02Gene15207, PH02Gene22273, PH02Gene01792, PH02Gene16941, PH02Gene19647, PH02Gene10570, PH02Gene22007, PH02Gene46425, PH02Gene09642

Protein translocation > peroxisome > PEX19 insertion system (6):
PH02Gene05602 PH02Gene14587 PH02Gene20324 PH02Gene28527 PH02Gene29920 PH02Gene37949
